NAD biosynthesis in Duncaniella sp. C9

Genome GCF_004803935.1 (Bacteroidota); 7 of 9 orthologous groups present.

- NadB, Aspartate oxidase (COG0029; EC 1.4.3.16): E7745_RS04250 (WP_107032370.1, 528 aa)
  L-aspartate + O2 = iminosuccinate + H2O2
- NadA, Quinolinate synthase (COG0379; EC 2.5.1.72): E7745_RS03210 (WP_136408297.1, 321 aa)
  iminosuccinate + dihydroxyacetone phosphate = quinolinate + phosphate + 2 H2O + H(+)
- NadC, Nicotinate-nucleotide pyrophosphorylase (COG0157; EC 2.4.2.19): E7745_RS10115 (WP_107032636.1, 282 aa)
  nicotinate beta-D-ribonucleotide + CO2 + diphosphate = quinolinate + 5-phospho-alpha-D-ribose 1-diphosphate + 2 H(+)
- PncB, Nicotinate phosphoribosyltransferase (COG1488; EC 6.3.4.21): E7745_RS02275 (WP_123397872.1, 404 aa)
  5-phospho-alpha-D-ribose 1-diphosphate + nicotinate + ATP + H2O = nicotinate beta-D-ribonucleotide + ADP + phosphate + diphosphate
- NadD, Nicotinate mononucleotide adenylyltransferase (COG1057; EC 2.7.7.18): E7745_RS07575 (WP_123398708.1, 193 aa)
  nicotinate beta-D-ribonucleotide + ATP + H(+) = deamido-NAD(+) + diphosphate
- NadE, NAD+ synthase (COG0171; EC 6.3.1.5): E7745_RS08295 (WP_124075803.1, 651 aa)
  deamido-NAD(+) + NH4(+) + ATP = AMP + diphosphate + NAD(+) + H(+)
- PncC, Nicotinamide mononucleotide deamidase (COG1546; EC 3.5.1.42): E7745_RS00910 (WP_136408104.1, 419 aa)
  beta-nicotinamide D-ribonucleotide + H2O = nicotinate beta-D-ribonucleotide + NH4(+)
Not found in this genome: NadR (COG1056), NadR3 (COG3172)
